Rnf2
Organism: Rattus norvegicus (translated from human by orthology)
Identifier: A0A0G2JTP7

Regulation collected from pathway and interaction resources:
1. Bmi1 activates Rnf2 [BioGRID, DOMINO, HINT, HPRD, HuRI, InnateDB, IntAct, Lit-BM-17, SPIKE; PMID 12589020, 17157253, 25843776, 16710298, 15386022, 15563468, 16359901, 16714294, 18650381, 20543829, 21772249, 22902369, 25355358, 26151332, 26496610, 28073915, 31093962, 33961781, 34155404, 34316702, 38528151, 12183370, 24457600, 22493164, 32296183, 16751658, 19636380, 20601937, 21676867, 22325352, 26468281, 27647897, 27705803, 20068231]
2. D4A2J9 activates Rnf2 [HINT, InnateDB, SIGNOR; PMID 16943429, 26496610, 24457600, 17296600]
3. Auts2 acts on Rnf2 [HINT, IntAct, REACH; PMID 25519132, 34637754, 31301850]
4. Kdm2b activates Rnf2 [InnateDB, SIGNOR; PMID 24457600, 17296600]
5. Ubap2l activates Rnf2 [SIGNOR; PMID 25185265]
6. E2f4 regulates transcription of Rnf2 [HOCOMOCO, HTRIdb, JASPAR, PAZAR, DoRothEA confidence C; PMID 17531812]
7. Binding partners, no direction known: A0A0G2JTJ9 [HPRD, Lit-BM-17, SPIKE; PMID 11865070, 18629613, 16713569]; A0A8I5Y785 [DIP, HINT, InnateDB, IntAct, Lit-BM-17; PMID 18927235, 21282530, 33961781, 24457600, 27705803]; A0A8I5ZMG5 [DIP, HINT, InnateDB, IntAct, Lit-BM-17, SPIKE; PMID 18927235, 19636380, 21282530, 26496610, 24457600, 17332741, 22325352, 27705803]; A0A8I6AEB9 [BioGRID, HINT, HPRD, HuRI, InnateDB, IntAct, Lit-BM-17; PMID 22844243, 12183370, 17936708, 19636380, 26151332, 31093962, 33961781, 24457600, 22493164, 32296183, 20601937, 22325352, 27705803]; A6HL66 [DIP, HINT, InnateDB, Lit-BM-17; PMID 18927235, 26496610, 31093962, 24457600, 21282530, 27705803]; Cbx4 [DIP, HINT, HPRD, InnateDB, IntAct, Lit-BM-17, SPIKE; PMID 18927235, 15563468, 26496610, 16169070, 24457600, 21282530, 27705803]; Cbx7 [BioGRID, DIP, HINT, InnateDB, IntAct, Lit-BM-17; PMID 19791798, 18927235, 20696397, 23523425, 21282530, 33961781, 24457600, 19636380, 26186194, 27705803]; Csnk2a1 [HINT, InnateDB, IntAct; PMID 21282530, 25519132, 32707033, 33961781, 35271311, 24457600]; Csnk2b [HINT, InnateDB, IntAct; PMID 21282530, 33961781, 35271311, 24457600]; Eed [HINT, InnateDB; PMID 23238014, 24457600]; L3mbtl2 [HINT, InnateDB; PMID 21596310, 33961781, 24457600]; Pcgf1 [HINT, HuRI, InnateDB, IntAct, Lit-BM-17; PMID 16943429, 18460542, 26151332, 26496610, 27505670, 33961781, 24457600, 22493164, 32296183, 22325352, 26687479, 27705803]; Pcgf3 [HINT, HuRI, InnateDB, IntAct, Lit-BM-17; PMID 26151332, 24457600, 22493164, 22325352, 27705803]; Pcgf5 [HINT, InnateDB, IntAct, Lit-BM-17; PMID 25519132, 26151332, 33961781, 24457600, 22493164, 26186194, 27705803]; Pcgf6 [HINT, HPRD, InnateDB, IntAct, Lit-BM-17; PMID 12167161, 21596310, 26151332, 26496610, 33961781, 12183370, 24457600, 22493164, 22325352, 27705803]; Phb2 [InnateDB, Lit-BM-17; PMID 24457600, 18629613]; Phc1 [HINT, HPRD; PMID 18650381, 26496610, 33961781, 12183370]; Ring1 [HINT, HPRD, InnateDB, IntAct; PMID 15386022, 16359901, 16943429, 21596310, 26496610, 35271311, 12183370, 24457600]; Rnf2 [BioGRID, HINT, Lit-BM-17; PMID 18616292, 22910419, 18650381, 20351251, 20696397, 28073915]; Rybp [DIP, HINT, HPRD, HuRI, InnateDB, IntAct; PMID 20696397, 16943429, 26496610, 33961781, 34316702, 10369680, 17070805, 24457600, 32296183]; Ube2d1 [HINT, HuRI, IntAct, Lit-BM-17; PMID 11513855, 19549727, 32296183]; Ube2d2 [HINT, HuRI, IntAct, Lit-BM-17; PMID 11513855, 22902369, 29643511, 19549727, 32296183]; Ube2d3 [HINT, HuRI, IntAct, Lit-BM-17; PMID 16714294, 16943429, 18460542, 21676867, 21772249, 24457600, 24614341, 24980959, 25355358, 25519132, 26151332, 31093962, 34321665, 19549727, 32296183]; Ube2e2 [HuRI, IntAct; PMID 19549727, 32296183]; Ube2k [HINT, Lit-BM-17; PMID 11513855]; Usp7 [HINT, InnateDB, IntAct; PMID 20601937, 20800574, 26496610, 24457600]